A KEGG organism pathway
Organism: Larus michahellis (yellow-legged gull) (Eukaryotes > Animals > Birds > other Neoaves)
Derived from the reference map by orthology, which does not show that the pathway is active here.
Only part of this genome's gene assignments is listed here.

Reaction sequence 1 (genes listed for only part of it)
1) UDP-glucose <=> UDP-glucuronate. UDP-glucose + H2O + 2 NAD+ <=> UDP-glucuronate + 2 NADH + 2 H+ (R00286, EC 1.1.1.22). Catalysed by UDPglucose 6-dehydrogenase: UGDH (141743515).
2) UDP-glucuronate <=> beta-D-Glucuronoside. Reaction R01383.
3) beta-D-Glucuronoside => D-Glucuronate. H2O + beta-D-Glucuronoside <=> D-Glucuronate + Alcohol (R01478, EC 3.2.1.31). Catalysed by beta-glucuronidase: GUSB (141746749); klotho: KL (141737942).
4) D-Glucuronate <=> L-Gulonate. L-Gulonate + NADP+ <=> D-Glucuronate + NADPH + H+ (R01481, EC 1.1.1.2). Catalysed by alcohol dehydrogenase (NADP+): AKR1A1 (141747525).
5) L-Gulonate <=> 3-Dehydro-L-gulonate. L-Gulonate + NAD+ <=> 3-Dehydro-L-gulonate + NADH + H+ (R02640, EC 1.1.1.45). Catalysed by L-gulonate 3-dehydrogenase: CRYL1 (141735996).
6) 3-Dehydro-L-gulonate <=> L-Xylulose. Reaction R01905.
7) L-Xylulose <=> Xylitol. Reaction R01904.
8) Xylitol <=> D-Xylulose. Xylitol + NAD+ <=> D-Xylulose + NADH + H+ (R01896, EC 1.1.1.14). Catalysed by L-iditol 2-dehydrogenase: SORD (141748694).
9) D-Xylulose <=> D-Xylulose 5-phosphate. ATP + D-Xylulose <=> ADP + D-Xylulose 5-phosphate (R01639, EC 2.7.1.17). Catalysed by xylulokinase: XYLB (141738603).

Further reactions
- D-Glucose 1-phosphate => UDP-glucose. UTP + D-Glucose 1-phosphate <=> Diphosphate + UDP-glucose (R00289, EC 2.7.7.9). Catalysed by UTP--glucose-1-phosphate uridylyltransferase: UGP2 (141740453).
- Xylitol <=> D-Xylose. Xylitol + NADP+ <=> D-Xylose + NADPH + H+ (R01431, EC 1.1.1.21). Catalysed by aldehyde reductase: 141742543.
- D-Xylose => D-Xylonolactone. D-Xylose + NADP+ <=> D-Xylonolactone + NADPH + H+ (R01430, EC 1.1.1.179). Catalysed by dihydrodiol dehydrogenase / D-xylose 1-dehydrogenase (NADP): DHDH (141736871).
- D-Ribulose 5-phosphate <=> D-Xylulose 5-phosphate (R01529, EC 5.1.3.1). Catalysed by ribulose-phosphate 3-epimerase: RPE (141746505).
- D-Ribulose <=> D-Ribulose 5-phosphate. ATP + D-Ribulose <=> ADP + D-Ribulose 5-phosphate (R01526, EC 2.7.1.47). Catalysed by D-ribulokinase: FGGY (141747057).
- L-Arabitol <=> L-Arabinose. L-Arabitol + NAD+ <=> L-Arabinose + NADH + H+ (R01758, EC 1.1.1.21). Catalysed by aldehyde reductase: 141742543.
- L-Arabitol <=> L-Arabinose. L-Arabitol + NADP+ <=> L-Arabinose + NADPH + H+ (R01759, EC 1.1.1.21). Catalysed by aldehyde reductase: 141742543.

The pathway described above: Pentose and glucuronate interconversions - Larus michahellis (yellow-legged gull)
KEGG pathway lmic00040
Class: Metabolism > Carbohydrate metabolism

Modules complete in this genome
- Ascorbate biosynthesis, animals, glucose-1P => ascorbate (M00129)
- Glucuronate pathway (uronate pathway) (M00014)
